fructose 2,6-bisphosphate biosynthesis

Organism: Phyllostachys edulis
Source: MosobambooCyc enzyme list, placed on PMN pathways by enzyme name (computationally predicted pathway/genome database)

Reactions in order:
1. H2O + β-D-fructose 2,6-bisphosphate => phosphate + β-D-fructofuranose 6-phosphate (EC 3.1.3.46; 3.1.3.46-RXN)
   enzyme: fructose-2,6-bisphosphatase, encoded by PH02Gene00053, PH02Gene12960
   follows step 2
2. β-D-fructofuranose 6-phosphate + ATP => H+ + β-D-fructose 2,6-bisphosphate + ADP (EC 2.7.1.105; 6-PHOSPHOFRUCTO-2-KINASE-RXN)
   enzyme: fructose-6P, 2 kinase, encoded by PH02Gene00053, PH02Gene29598, PH02Gene40933, PH02Gene12960

Genes (4): PH02Gene00053, PH02Gene12960, PH02Gene29598, PH02Gene40933

Identifier: PWY66-423
Pathway class: Metabolic Regulator Biosynthesis
Evidence in the reference record: computational

Summary (from the reference record of this pathway):
General Background Fructose-2,6-bisphosphate is a potent allosteric regulator with dual simultaneous functions. It is an activator of phosphofructokinase and an inhibitor of fructose-1,6-bisphosphatase, the key rate-limiting enzymes of glycolysis and gluconeogenesis, respectively [PMID 1657152, 8393580, 7574501]. In plants β-D-fructose 2,6-bisphosphate is a key regulator of primary carbohydrate metabolism in photosynthetic tissues [PMID 10899575]. An increased concentration of intracellular β-D-fructose 2,6-bisphosphate increases glycolytic flux, while at low concentrations of the metabolite, there is a net increase in gluconeogenic flux [PMID 12379646]. The metabolic role of β-D-fructose 2,6-bisphosphate has great potential for therapeutic intervention in type II diabetes [PMID 11165514]. About this Pathway Mammals and plants have bifunctional 6-phosphofructo-2-kinase/fructose-2,6-bisphosphatases (PFK/FBPases) that catalyze both the synthesis and degradation of β-D-fructose 2,6-bisphosphate due to two independent catalytic domains in a single polypeptide chain. The kinase domain is localized within the amino-terminal part of the enzyme, and the bisphosphatase domain is in the carboxy-terminal region [PMID 16839880].TIGAR, a novel p53-inducible protein, only catalyzes the dephosphorylation of β-D-fructose 2,6-bisphosphate. In fungi two different enzymes catalyze the two functions. It has been suggested that the primary role of the enzyme is protection against oxidative stress [PMID 16839880]. It increases flux through gluconeogenesis, which increases the isomerization of β-D-fructofuranose 6-phosphate to D-glucopyranose 6-phosphate. The latter metabolite is diverted into the pentose phosphate pathway resulting in the generation of NADPH required for glutathione-peroxide redox reactions and glutathione-glutaredoxin redox reactions and production of glutathione, an important anti-oxidant.
